Organism: Allium sativum
Source: MapMan bin assignment (PLAZA 5.0)

Genes assigned to this bin (4):
Asa3G01464, Asa4G00162, Asa4G05051, Asa8G00806

MapMan bin: RNA biosynthesis > RNA polymerase II-dependent transcription > transcription co-activation > TFIId complex > component TAF7
Identifier: 15.3.4.2.5
Parent bin: RNA biosynthesis > RNA polymerase II-dependent transcription > transcription co-activation > TFIId complex
